# beta-Lactam resistance - Janibacter indicus
KEGG pathway jte01501
Organism: Janibacter indicus (Prokaryotes > Bacteria > Actinomycetota > Janibacter)
Projected from a reference pathway through KEGG orthologs, so not all of it need apply to this organism.
Class: Human Diseases > Drug resistance: antimicrobial

The beta-lactam antibiotics are the most widely used group of antibiotics, which exert their effect by interfering with the structural crosslinking of peptidoglycans in bacterial cell walls. Over the past decades, a rapid increase in the number of beta-lactam-resistant clinical isolates is observed. Bacterial resistance to beta-lactam antibiotics can be achieved by any of the following strategies: producing inactivating enzymes called beta-lactamases, altering the beta-lactam targets of penicillin-binding proteins (PBPs), reducing transport of beta-lactams into the periplasmic space via changes in porins, and using the mechanisms for exclusion of beta-lactams by way of efflux pumps. Resistance may result from intrinsic properties of organisms, through gene mutations, and through plasmid- and transposon-specified genes.

Interactions and regulation (reference wiring, genes placed by orthology):
  beta-Lactam antibiotics inhibits ASJ30_10225 [mrdA] and ASJ30_05820 [ftsI].
  beta-Lactam antibiotics indirectly activates ASJ30_03310 [oppA] group (ASJ30_03310 [oppA], ASJ30_03315 [oppB], ASJ30_03320 [oppC], ASJ30_03325 [oppD], ASJ30_03330 [oppF]).
  beta-Lactam antibiotics activates ASJ30_14130 [blaR1].
  ASJ30_14130 [blaR1] inhibits ASJ30_14125 [blaI].
  ASJ30_03310 [oppA] group indirectly activates ASJ30_06325 [nagZ]/ASJ30_12025 [nagZ].
  ASJ30_06325 [nagZ]/ASJ30_12025 [nagZ] indirectly inhibits ASJ30_14125 [blaI].

Genes:
  ASJ30_06325: hypothetical protein [K01207; EC 3.2.1.52]
  ASJ30_12025: beta-hexosaminidase [K01207; EC 3.2.1.52]
  ASJ30_03310: peptide ABC transporter substrate-binding protein [K15580]
  ASJ30_03315: ABC transporter permease [K15581]
  ASJ30_03320: peptide ABC transporter permease [K15582]
  ASJ30_03325: methionine ABC transporter ATP-binding protein [K15583]
  ASJ30_03330: peptide ABC transporter ATP-binding protein [K10823]
  ASJ30_14130: hypothetical protein [K02172]
  ASJ30_14125: CopY family transcriptional regulator [K02171]
  ASJ30_10225: hypothetical protein [K05515; EC 3.4.16.4]
  ASJ30_05820: cell division protein FtsI [K03587; EC 3.4.16.4]
